Protein lipoylation via exogenous pathway in Spiroplasma turonicum

Class: Protein modification. Proteins placed by automatic annotation (unreviewed entries).

Sub-pathway: protein N(6)-(lipoyl)lysine from lipoate
Step 1 of 2: lipoate--protein ligase (EC 6.3.1.20). Genes: lplA (STURON_00457, A0A0K1P5W1)
  L-lysyl-[lipoyl-carrier protein] + (R)-lipoate + ATP = N(6)-[(R)-lipoyl]-L-lysyl-[lipoyl-carrier protein] + AMP + diphosphate + H(+) [RHEA:49288]
